One subsystem of 280871.6 (emmamglass/ProbioticsAndWomensHealth), a genome-scale metabolic model of Mycolicibacterium llatzerense: 26 reactions and 68 genes.
The model file names no subsystems; reactions are grouped by the subsystem or pathway that their identifiers have in BiGG, VMH, KEGG or MetaCyc, so a group may be only a fragment of its pathway.
Gene identifiers with a prefix, such as myv:G155_23055, appear to be sequence matches in KEGG and can belong to other species.

1. 3-ketoacyl-CoA thiolase, EC 2.3.1.16
   3-Oxododecanoyl-CoA + CoA <=> Acetyl-CoA + Decanoyl-CoA  (cytosol)
   Genes: myv:G155_23055 or mmc:Mmcs_1769 or mgo:AFA91_24820 or mcb:Mycch_4905 or myv:G155_12420 or mcb:Mycch_3645 or acom:CEW83_16100 or myv:G155_22575

2. Acetyl-Coa C-Acyltransferase, Putative / 3-Ketoacyl-Coa Thiolase, Putative, EC 2.3.1.16, 2.3.1.9
   Acetyl-CoA + Butyryl-CoA <=> 3-Oxohexanoyl-CoA + CoA  (cytosol)
   Genes: mav:MAV_5069 or mjd:JDM601_3370 or myv:G155_23055 or mmc:Mmcs_1769 or mgo:AFA91_24820 or mgi:Mflv_4625 or msp:Mspyr1_26710 or msm:MSMEG_5521 or fre:Franean1_3389 or mcb:Mycch_4905 or myv:G155_26180 or myv:G155_04795 or nsr:NS506_04048 or myv:G155_12420 or reh:H16_A2148 or sjp:SJA_C1-02090 or mdx:BTO20_09950 or asd:AS9A_0436 or mmin:MMIN_12370 or barc:AOA65_0022 or mgro:FZ046_26570 or mauu:NCTC10437_00264 or mthn:4412656_03009 or mva:Mvan_1976 or mdx:BTO20_30105 or mgi:Mflv_3340 or mcb:Mycch_3645 or acom:CEW83_16100 or mrh:MycrhN_3108 or nno:NONO_c37230 or mdx:BTO20_34135 or mdu:MDUV_31500 or abf:AMK58_22500 or myv:G155_22575 or nsr:NS506_04050

3. 3-Hydroxyacyl-Coa Dehydrogenase (C6:0), EC 1.1.1.211, 1.1.1.35
   NADH + H+ + 3-Oxohexanoyl-CoA <=> NAD + (S)-Hydroxyhexanoyl-CoA  (cytosol)
   Genes: cbw:RR42_s3042 or mft:XA26_11260

4. Enoyl-Coa Hydratase (C6:0), EC 4.2.1.-, 4.2.1.17, 4.2.1.74
   (S)-Hydroxyhexanoyl-CoA <=> (2E)-Hexenoyl-CoA + H2O  (cytosol)
   Genes: mcht:MCHIJ_30330 or myv:G155_24340 or myn:MyAD_21190 or mrh:MycrhN_6066 or sphm:G432_06305 or myv:G155_07005 or mrh:MycrhN_0471 or sok:D0B54_16600 or mter:4434518_04004 or mdx:BTO20_22480 or mgro:FZ046_10940 or msm:MSMEG_5185 or myv:G155_24180 or myv:G155_26220 or mva:Mvan_4253 or dex:HWD60_13890 or myn:MyAD_23665 or mft:XA26_11260 or bcew:DM40_5492 or mit:OCO_13380 or msm:MSMEG_1390 or mgi:Mflv_2036 or psee:FRP1_08495 or mjd:JDM601_3397 or mye:AB431_01850 or myv:G155_11180 or mgro:FZ046_18455 or mgro:FZ046_24720 or myn:MyAD_22515 or mgro:FZ046_23880

5. Trans-Hex-2-Enoyl-Coa Reductase, EC 1.3.1.38, 1.3.1.8
   NADPH + H+ + (2E)-Hexenoyl-CoA <=> NADP + Hexanoyl-CoA  (cytosol)
   Genes: laq:GLA29479_948

6. Acetyl-Coa C-Acyltransferase, Putative / 3-Ketoacyl-Coa Thiolase, Putative, EC 2.3.1.16
   Acetyl-CoA + Hexanoyl-CoA <=> 3-Oxooctanoyl-CoA + CoA  (cytosol)
   Genes: myv:G155_23055 or mmc:Mmcs_1769 or mgo:AFA91_24820 or mcb:Mycch_4905 or myv:G155_12420 or mcb:Mycch_3645 or acom:CEW83_16100 or myv:G155_22575

7. 3-Hydroxyacyl-Coa Dehydrogenase (C8:0), EC 1.1.1.211, 1.1.1.35
   NADH + H+ + 3-Oxooctanoyl-CoA <=> NAD + (S)-Hydroxyoctanoyl-CoA  (cytosol)
   Genes: cbw:RR42_s3042 or mft:XA26_11260

8. Enoyl-Coa Hydratase (C8:0), EC 4.2.1.17, 4.2.1.74
   (S)-Hydroxyoctanoyl-CoA <=> (2E)-Octenoyl-CoA + H2O  (cytosol)
   Genes: mcht:MCHIJ_30330 or myv:G155_24340 or myn:MyAD_21190 or mrh:MycrhN_6066 or sphm:G432_06305 or myv:G155_07005 or mrh:MycrhN_0471 or sok:D0B54_16600 or mter:4434518_04004 or mdx:BTO20_22480 or mgro:FZ046_10940 or msm:MSMEG_5185 or myv:G155_24180 or myv:G155_26220 or mva:Mvan_4253 or dex:HWD60_13890 or myn:MyAD_23665 or mft:XA26_11260 or bcew:DM40_5492 or mit:OCO_13380 or msm:MSMEG_1390 or mgi:Mflv_2036 or psee:FRP1_08495 or mjd:JDM601_3397 or mye:AB431_01850 or myv:G155_11180 or mgro:FZ046_18455 or mgro:FZ046_24720 or myn:MyAD_22515 or mgro:FZ046_23880

9. Trans-Oct-2-Enoyl-Coa Reductase, EC 1.3.1.38, 1.3.1.8
   NADPH + H+ + (2E)-Octenoyl-CoA <=> NADP + Octanoyl-CoA  (cytosol)
   Genes: laq:GLA29479_948

10. 3-ketoacyl-CoA thiolase, EC 2.3.1.16
   3-Oxodecanoyl-CoA + CoA <=> Acetyl-CoA + Octanoyl-CoA  (cytosol)
   Genes: myv:G155_23055 or mmc:Mmcs_1769 or mgo:AFA91_24820 or mcb:Mycch_4905 or myv:G155_12420 or mcb:Mycch_3645 or acom:CEW83_16100 or myv:G155_22575

11. 3-ketoacyl-CoA thiolase, EC 2.3.1.155, 2.3.1.16
   3-Oxopalmitoyl-CoA + CoA <=> Acetyl-CoA + Myristoyl-CoA  (cytosol)
   Genes: myv:G155_23055 or mmc:Mmcs_1769 or mgo:AFA91_24820 or mcb:Mycch_4905 or myv:G155_12420 or mcb:Mycch_3645 or acom:CEW83_16100 or myv:G155_22575

12. 3-ketoacyl-CoA thiolase, EC 2.3.1.16
   3-Oxotetradecanoyl-CoA + CoA <=> Acetyl-CoA + Lauroyl-CoA  (cytosol)
   Genes: myv:G155_23055 or mmc:Mmcs_1769 or mgo:AFA91_24820 or mcb:Mycch_4905 or myv:G155_12420 or mcb:Mycch_3645 or acom:CEW83_16100 or myv:G155_22575

13. NADPH-dependent trans-2-enoyl-CoA reductase, EC 1.3.1.38, 1.3.1.8
   NADP + Lauroyl-CoA <=> NADPH + H+ + (2E)-Dodecenoyl-CoA  (cytosol)
   Genes: laq:GLA29479_948

14. Enoyl-Coa Hydratase (C12:0), EC 4.2.1.17, 4.2.1.74
   (S)-3-Hydroxydodecanoyl-CoA <=> (2E)-Dodecenoyl-CoA + H2O  (cytosol)
   Genes: mcht:MCHIJ_30330 or myv:G155_24340 or myn:MyAD_21190 or mrh:MycrhN_6066 or sphm:G432_06305 or myv:G155_07005 or mrh:MycrhN_0471 or sok:D0B54_16600 or mter:4434518_04004 or mdx:BTO20_22480 or mgro:FZ046_10940 or msm:MSMEG_5185 or myv:G155_24180 or myv:G155_26220 or mva:Mvan_4253 or dex:HWD60_13890 or myn:MyAD_23665 or mft:XA26_11260 or bcew:DM40_5492 or mit:OCO_13380 or msm:MSMEG_1390 or mgi:Mflv_2036 or psee:FRP1_08495 or mjd:JDM601_3397 or mye:AB431_01850 or myv:G155_11180 or mgro:FZ046_18455 or mgro:FZ046_24720 or myn:MyAD_22515 or mgro:FZ046_23880

15. Trans-Tetradec-2-Enoyl-Coa Reductase, EC 1.3.1.38, 1.3.1.8
   NADPH + H+ + (2E)-Tetradecenoyl-CoA <=> NADP + Myristoyl-CoA  (cytosol)
   Genes: laq:GLA29479_948

16. Trans-Dec-2-Enoyl-Coa Reductase, EC 1.3.1.38, 1.3.1.8
   NADPH + H+ + (2E)-Decenoyl-CoA <=> NADP + Decanoyl-CoA  (cytosol)
   Genes: laq:GLA29479_948

17. 3-Hydroxyacyl-Coa Dehydrogenase (C16:0), EC 1.1.1.211, 1.1.1.35
   NADH + H+ + 3-Oxopalmitoyl-CoA <=> NAD + (S)-3-Hydroxyhexadecanoyl-CoA  (cytosol)
   Genes: cbw:RR42_s3042 or mft:XA26_11260

18. Enoyl-Coa Hydratase (C16:0), EC 4.2.1.17, 4.2.1.74
   (S)-3-Hydroxyhexadecanoyl-CoA <=> (2E)-Hexadecenoyl-CoA + H2O  (cytosol)
   Genes: mcht:MCHIJ_30330 or myv:G155_24340 or myn:MyAD_21190 or mrh:MycrhN_6066 or sphm:G432_06305 or myv:G155_07005 or mrh:MycrhN_0471 or sok:D0B54_16600 or mter:4434518_04004 or mdx:BTO20_22480 or mgro:FZ046_10940 or msm:MSMEG_5185 or myv:G155_24180 or myv:G155_26220 or mva:Mvan_4253 or dex:HWD60_13890 or myn:MyAD_23665 or mft:XA26_11260 or bcew:DM40_5492 or mit:OCO_13380 or msm:MSMEG_1390 or mgi:Mflv_2036 or psee:FRP1_08495 or mjd:JDM601_3397 or mye:AB431_01850 or myv:G155_11180 or mgro:FZ046_18455 or mgro:FZ046_24720 or myn:MyAD_22515 or mgro:FZ046_23880

19. Hexadecanoyl-Coa:Nadp+ Trans-2-Oxidoreductase;, EC 1.3.1.38, 1.3.1.8
   NADPH + H+ + (2E)-Hexadecenoyl-CoA <=> NADP + Palmitoyl-CoA  (cytosol)
   Genes: laq:GLA29479_948

20. Palmitoyl-Coa Deacylase, EC 3.1.2.2, 3.1.2.22
   H2O + Palmitoyl-CoA => CoA + H+ + Palmitate  (cytosol)
   Genes: vbs:EGM51_12240

21. 3-Hydroxyacyl-Coa Dehydrogenase (C10:0), EC 1.1.1.211, 1.1.1.35
   NADH + H+ + 3-Oxodecanoyl-CoA <=> NAD + (S)-Hydroxydecanoyl-CoA  (cytosol)
   Genes: cbw:RR42_s3042

22. Enoyl-Coa Hydratase (C10:0), EC 4.2.1.17, 4.2.1.74
   (S)-Hydroxydecanoyl-CoA <=> (2E)-Decenoyl-CoA + H2O  (cytosol)
   Genes: mcht:MCHIJ_30330 or myv:G155_24340 or myn:MyAD_21190 or mrh:MycrhN_6066 or sphm:G432_06305 or myv:G155_07005 or mrh:MycrhN_0471 or sok:D0B54_16600 or mter:4434518_04004 or mdx:BTO20_22480 or mgro:FZ046_10940 or msm:MSMEG_5185 or myv:G155_24180 or myv:G155_26220 or mva:Mvan_4253 or dex:HWD60_13890 or myn:MyAD_23665 or mft:XA26_11260 or bcew:DM40_5492 or mit:OCO_13380 or msm:MSMEG_1390 or mgi:Mflv_2036 or psee:FRP1_08495 or mjd:JDM601_3397 or mye:AB431_01850 or myv:G155_11180 or mgro:FZ046_18455 or mgro:FZ046_24720 or myn:MyAD_22515 or mgro:FZ046_23880

23. 3-Hydroxyacyl-Coa Dehydrogenase (C12:0), EC 1.1.1.211, 1.1.1.35
   NADH + H+ + 3-Oxododecanoyl-CoA <=> NAD + (S)-3-Hydroxydodecanoyl-CoA  (cytosol)
   Genes: cbw:RR42_s3042 or mft:XA26_11260

24. 3-Hydroxyacyl-Coa Dehydrogenase (C14:0), EC 1.1.1.211, 1.1.1.35
   NADH + H+ + 3-Oxotetradecanoyl-CoA <=> NAD + (S)-3-Hydroxytetradecanoyl-CoA  (cytosol)
   Genes: cbw:RR42_s3042 or mft:XA26_11260

25. Enoyl-Coa Hydratase (C14:0), EC 4.2.1.17, 4.2.1.74
   (S)-3-Hydroxytetradecanoyl-CoA <=> (2E)-Tetradecenoyl-CoA + H2O  (cytosol)
   Genes: mcht:MCHIJ_30330 or myv:G155_24340 or myn:MyAD_21190 or mrh:MycrhN_6066 or sphm:G432_06305 or myv:G155_07005 or mrh:MycrhN_0471 or sok:D0B54_16600 or mter:4434518_04004 or mdx:BTO20_22480 or mgro:FZ046_10940 or msm:MSMEG_5185 or myv:G155_24180 or myv:G155_26220 or mva:Mvan_4253 or dex:HWD60_13890 or myn:MyAD_23665 or mft:XA26_11260 or bcew:DM40_5492 or mit:OCO_13380 or msm:MSMEG_1390 or mgi:Mflv_2036 or psee:FRP1_08495 or mjd:JDM601_3397 or mye:AB431_01850 or myv:G155_11180 or mgro:FZ046_18455 or mgro:FZ046_24720 or myn:MyAD_22515 or mgro:FZ046_23880

26. (3S)-3-Hydroxyacyl-CoA hydro-lyase, EC 4.2.1.-, 4.2.1.134, 4.2.1.17
   (S)-3-Hydroxyacyl-CoA <=> H2O + trans-2-Enoyl-CoA  (cytosol)
   Genes: dex:HWD60_13890

Subsystem: Fatty acid elongation